A KEGG organism pathway
Organism: Macrotis lagotis (bilby) (Eukaryotes > Animals > Mammals > other Metatheria)
Derived from the reference map by orthology, which does not show that the pathway is active here.
Only part of this genome's gene assignments is listed here.

Interactions and regulation (reference wiring, genes placed by orthology)
- Key: -> activation, -| inhibition, => induced expression, =| repressed expression, --- binding, -+- dissociation, ..> indirect effect, -/- lost interaction, ... state change.
- ATM -> TP53 (phosphorylation)
- TP53 => BAX; BAK1; BBC3 (missing interaction)
- MDM2 -| TP53
- ERBB2 -> PIK3CA group (PIK3CA, PIK3CB, PIK3CD, PIK3R1, PIK3R2, PIK3R3)
- ERBB2 -> MAPK3/MAPK1 (indirect effect)
- PIK3CA group -> PDPK1
- PDPK1 -> AKT1/AKT2/AKT3
- AKT1/AKT2/AKT3 -> CDKN1A (phosphorylation)
- AKT1/AKT2/AKT3 -| BAD; CASP9 (phosphorylation)
- AKT1/AKT2/AKT3 -> XIAP (indirect effect)
- XIAP -| CASP3/141517643 [CASP3]; CASP9
- CASP9 -> CASP3/141517643 [CASP3]
- CDKN1A -| CASP3/141517643 [CASP3]; MAP3K5
- BAD -| BCL2L1/141498448 [BCL2L1]; BCL2
- BCL2 -| BAX; BAK1
- BCL2L1/141498448 [BCL2L1] -| BAX; BAK1
- MAPK3/MAPK1 -| BAD (phosphorylation)
- APAF1 -> CASP9
- BBC3 -| BCL2L1/141498448 [BCL2L1]; BCL2

Genes
- PIK3CA (141490744): phosphatidylinositol-4,5-bisphosphate 3-kinase catalytic subunit alpha/beta/delta [K00922; EC 2.7.1.153]
- PIK3CB (141507321): phosphatidylinositol-4,5-bisphosphate 3-kinase catalytic subunit alpha/beta/delta [K00922; EC 2.7.1.153]
- PIK3CD (141509177): phosphatidylinositol-4,5-bisphosphate 3-kinase catalytic subunit alpha/beta/delta [K00922; EC 2.7.1.153]
- APAF1 (141515243): apoptotic protease-activating factor [K02084]
- BAD (141518845): Bcl-2-antagonist of cell death [K02158]
- BAX (141509889): apoptosis regulator BAX [K02159]
- BCL2 (141500619): apoptosis regulator Bcl-2 [K02161]
- 141517643: caspase 3 [K02187; EC 3.4.22.56]
- CASP3 (141517644): caspase 3 [K02187; EC 3.4.22.56]
- REV3L (141487817): DNA polymerase zeta [K02350; EC 2.7.7.7]
- PIK3R1 (141498262): phosphoinositide-3-kinase regulatory subunit alpha/beta/delta [K02649]
- PIK3R2 (141501125): phosphoinositide-3-kinase regulatory subunit alpha/beta/delta [K02649]
- PIK3R3 (141512534): phosphoinositide-3-kinase regulatory subunit alpha/beta/delta [K02649]
- TOP2B (141494470): DNA topoisomerase II [K03164; EC 5.6.2.2]
- TOP2A (141513802): DNA topoisomerase II [K03164; EC 5.6.2.2]
- POLH (141523665): DNA polymerase eta [K03509; EC 2.7.7.7]
- MAPK3 (141495705): mitogen-activated protein kinase 1/3 [K04371; EC 2.7.11.24]
- MAPK1 (141502056): mitogen-activated protein kinase 1/3 [K04371; EC 2.7.11.24]
- CASP9 (141509111): caspase 9 [K04399; EC 3.4.22.62]
- MAP3K5 (141488006): mitogen-activated protein kinase kinase kinase 5 [K04426; EC 2.7.11.25]
- TP53 (141514581): tumor protein p53 [K04451]
- AKT1 (141506437): RAC serine/threonine-protein kinase [K04456; EC 2.7.11.1]
- AKT2 (141509479): RAC serine/threonine-protein kinase [K04456; EC 2.7.11.1]
- AKT3 (141513246): RAC serine/threonine-protein kinase [K04456; EC 2.7.11.1]
- 141498448: Bcl-2-like 1 (apoptosis regulator Bcl-X) [K04570]
- BCL2L1 (141505734): Bcl-2-like 1 (apoptosis regulator Bcl-X) [K04570]
- XIAP (141497529): E3 ubiquitin-protein ligase XIAP [K04725; EC 2.3.2.27]
- ATM (141508216): serine-protein kinase ATM [K04728; EC 2.7.11.1]
- ERBB2 (141513829): receptor tyrosine-protein kinase erbB-2 [K05083; EC 2.7.10.1]
- ABCC2 (141521054): ATP-binding cassette, subfamily C (CFTR/MRP), member 2 [K05666]
- PDPK1 (141495533): 3-phosphoinositide dependent protein kinase-1 [K06276; EC 2.7.11.1]
- CDKN1A (141523321): cyclin-dependent kinase inhibitor 1A [K06625]
- MDM2 (141514928): E3 ubiquitin-protein ligase Mdm2 [K06643; EC 2.3.2.27]
- MLH1 (141496602): DNA mismatch repair protein MLH1 [K08734]
- MSH2 (141501453): DNA mismatch repair protein MSH2 [K08735]
- MSH3 (141498527): DNA mismatch repair protein MSH3 [K08736]
- MSH6 (141501486): DNA mismatch repair protein MSH6 [K08737]
- BBC3 (141509557): Bcl-2-binding component 3 [K10132]
- XPA (141502936): DNA-repair protein complementing XP-A cells [K10847]
- BAK1 (141523391): Bcl-2 homologous antagonist/killer [K14021]
- SLC31A1 (141505361): solute carrier family 31 (copper transporter), member 1 [K14686]
- ATP7A (141501731): P-type Cu+ transporter [K17686; EC 7.2.2.8]
- ATP7B (141508513): P-type Cu+ transporter [K17686; EC 7.2.2.8]
- GSTP1 (141516619): glutathione S-transferase P [K23790; EC 2.5.1.18]

Name of this pathway: Platinum drug resistance - Macrotis lagotis (bilby)
KEGG pathway mlao01524
Class: Human Diseases > Drug resistance: antineoplastic

Platinum-based drugs cisplatin, carboplatin and oxaliplatin are widely used in the therapy of solid malignancies, including testicular, ovarian, head and neck, colorectal, bladder and lung cancers. The mechanism of action of Platinum-based drugs involves covalent binding to purine DNA bases, which primarily leads to cellular apoptosis. Their clinical success is, however, limited due to severe side effects and intrinsic or acquired resistance to the treatment. Platinum resistance could arise from decreased drug influx, increased drug efflux, intracellular detoxification by glutathione, etc., decreased binding (e.g., due to high intracellular pH), increased DNA repair, decreased mismatch repair, defective apoptosis, and altered oncogene expression.
